Organism: Tarenaya hassleriana
Source: MapMan bin assignment (PLAZA 5.0)

Genes assigned to this bin (1):
- THA.LOC104821629

MapMan bin: Cell cycle organisation > organellar DNA replication > genome stability maintenance > regulatory factor (MSH1)
Identifier: 13.5.8.5
Parent bin: Cell cycle organisation > organellar DNA replication > genome stability maintenance
